Pathway: Circadian rhythm - fly - Zootermopsis nevadensis (dampwood termite)
KEGG pathway zne04711
Organism: Zootermopsis nevadensis (dampwood termite) (Eukaryotes > Animals > Insects > other Insecta)
Derived from the reference map by orthology, which does not show that the pathway is active here.
Class: Organismal Systems > Environmental adaptation

Interactions and regulation (reference wiring, genes placed by orthology)
* Key: -> activation, -| inhibition, => induced expression, =| repressed expression, --- binding, -+- dissociation, ..> indirect effect, -/- lost interaction, ... state change.
* dco phosphorylates per
* per -> the complex of dco + per
* the complex of dco + per ... the complex of dco + per
* the complex of dco + per ... the complex of dco + per
* the complex of dco + per -| the complex of cyc + Clk
* the complex of cyc + Clk => per; cwo; vri; Pdp1
* Pdp1 => Clk; cyc
* vri =| Clk; cyc
* the complex of Lsm12a + 110836466 [ATXN2] + 110836578 [TYF] -> per (indirect effect)

Genes
* dco (110837621): LOW QUALITY PROTEIN: casein kinase I-like [K08960; EC 2.7.11.1]
* per (110835158): period circadian protein isoform X1 [K02633]
* Lsm12a (110840792): protein LSM12 homolog isoform X1 [K23643]
* 110836466: ataxin-2-like [K23625]
* 110836578: uncharacterized protein LOC110836578 isoform X1 [K23644]
* Clk (110827449): circadian locomoter output cycles protein kaput [K02223; EC 2.3.1.48]
* cyc (110836330): protein cycle isoform X1 [K02296]
* cwo (110832705): transcription factor cwo isoform X1 [K27237]
* vri (110832579): nuclear factor interleukin-3-regulated protein [K12114]
* Pdp1 (110836318): hepatic leukemia factor [K09057]
* 110828127: glycogen synthase kinase-3 beta isoform X1 [K03083; EC 2.7.11.26]
